Protein biosynthesis > organelle machinery > mitochondrial ribosome > large ribosomal subunit proteome > component mtRPL22
Allium sativum, MapMan bin assignment (PLAZA 5.0)

Identifier: 17.7.1.1.21
Parent bin: Protein biosynthesis > organelle machinery > mitochondrial ribosome > large ribosomal subunit proteome

Genes assigned to this bin (1):
- Asa0G02436
